A KEGG organism pathway
Organism: Mus caroli (Ryukyu mouse) (Eukaryotes > Animals > Mammals > Rodents)
Derived from the reference map by orthology, which does not show that the pathway is active here.

[Interactions and regulation (reference wiring, genes placed by orthology)]
* Key: -> activation, -| inhibition, => induced expression, =| repressed expression, --- binding, -+- dissociation, ..> indirect effect, -/- lost interaction, ... state change.
* Tgfb1/Tgfb2/Tgfb3 -> Tgfbr1/Tgfbr2
* Tgfbr1/Tgfbr2 -> Smad3
* ADP -> Stk11
* Stk11 -> Prkaa2 group (Prkaa2, Prkaa1, Prkab2, Prkab1, Prkag2, Prkag3, Prkag1); Foxo1 group (Foxo1, Foxo3, Foxo4, Foxo6) (phosphorylation)
* Prkaa2 group -> Foxo1 group (phosphorylation)
* AMP -> Stk11
* Smad4 -> Smad3
* Mapk10/Mapk9/Mapk8 -> Foxo1 group (phosphorylation)
* Stk4 -> Foxo1 group (phosphorylation)
* Nlk -| Foxo1 group (phosphorylation)
* Igf1 -> Igf1r
* Igf1r -> Irs1 group (Irs1, Irs2, Irs4, 110293997 [IRS3])
* Irs1 group -> Pik3ca group (Pik3ca, Pik3cd, Pik3cb, Pik3r3, Pik3r2, Pik3r1)
* Pik3ca group -> Phosphatidylinositol-3,4,5-trisphosphate
* Phosphatidylinositol-3,4,5-trisphosphate -> Pdpk1
* Pdpk1 -> Chuk/Ikbkb; Akt3/Akt2/Akt1; Sgk1/Sgk2/Sgk3 (phosphorylation)
* Sgk1/Sgk2/Sgk3 -| Foxo1 group (phosphorylation)
* Akt3/Akt2/Akt1 -> Chuk/Ikbkb (phosphorylation)
* Akt3/Akt2/Akt1 -| Foxo1 group (phosphorylation)
* Chuk/Ikbkb -| Foxo1 group (phosphorylation)
* Chuk/Ikbkb -| Pten
* Pten -| Phosphatidylinositol-3,4,5-trisphosphate (dephosphorylation)
* Ins/110286053 [INS] -> Insr
* Insr -> Irs1 group
* Setd7 -| Foxo1 group (methylation)
* L-Glutamate -> Grm1
* Grm1 --- Homer2/Homer3/Homer1; Agap2
* Homer2/Homer3/Homer1 -> Pik3ca group (indirect effect)
* Agap2 -> Pik3ca group (indirect effect)
* Il6 -> Stat3 (indirect effect)
* Stat3 -> Foxo1 group
* Il10 -> Stat3 (indirect effect)
* Csnk1e -> Foxo1 group (phosphorylation)
* Mapk12 group (Mapk12, Mapk11, Mapk14, Mapk13) -> Foxo1 group (phosphorylation)
* Cdk2 -| Foxo1 group (phosphorylation)
* Prmt1 -> Foxo1 group (methylation)
* Usp7 -| Foxo1 group
* Foxo1 group => Ccnb1/Ccnb2/Ccnb3; Ccnd1/Ccnd2; Ccng2; Cdkn2b; Cdkn2d; Cdkn1a; Cdkn1b; Rbl2; Plk1 group (Plk1, Plk2, Plk3, Plk4); Gadd45a/Gadd45b/Gadd45g; Faslg; Bcl2l11; Tnfsf10; Bcl6; Bnip3; Atg12; Gabarapl1/Gabarapl2/Gabarap; Cat; Sod2/110308233 [SOD2]; Atm; Pck1/Pck2; G6pc2/G6pc1/G6pc3; Il7r; Klf2; S1pr1/S1pr4; Rag1/Rag2; Fbxo25/Fbxo32; Depp1
* Egf -> Egfr
* Egfr -> Grb2
* Grb2 -> Sos2/Sos1
* Sos2/Sos1 -> Hras/Kras/Nras
* Hras/Kras/Nras -> Braf/Raf1/Araf
* Braf/Raf1/Araf -> Map2k1/Map2k2 (phosphorylation)
* Map2k1/Map2k2 -> Mapk3/Mapk1 (phosphorylation)
* Mapk3/Mapk1 -| Foxo1 group (phosphorylation)

[Genes]
* Pik3ca (110290798): phosphatidylinositol 4,5-bisphosphate 3-kinase catalytic subunit alpha isoform [K00922; EC 2.7.1.153]
* Pik3cd (110292183): phosphatidylinositol 4,5-bisphosphate 3-kinase catalytic subunit delta isoform isoform X1 [K00922; EC 2.7.1.153]
* Pik3cb (110301355): phosphatidylinositol 4,5-bisphosphate 3-kinase catalytic subunit beta isoform [K00922; EC 2.7.1.153]
* G6pc2 (110290368): glucose-6-phosphatase 2 isoform X1 [K01084; EC 3.1.3.9]
* G6pc1 (110305120): glucose-6-phosphatase [K01084; EC 3.1.3.9]
* G6pc3 (110305123): glucose-6-phosphatase 3 [K01084; EC 3.1.3.9]
* Pten (110285202): phosphatidylinositol 3,4,5-trisphosphate 3-phosphatase and dual-specificity protein phosphatase PTEN [K01110; EC 3.1.3.16, 3.1.3.48, 3.1.3.67]
* Pck1 (110283952): phosphoenolpyruvate carboxykinase, cytosolic [GTP] [K01596; EC 4.1.1.32]
* Pck2 (110309202): phosphoenolpyruvate carboxykinase [GTP], mitochondrial isoform X1 [K01596; EC 4.1.1.32]
* Cdk2 (110303221): cyclin-dependent kinase 2 isoform X1 [K02206; EC 2.7.11.22]
* Pik3r3 (110292624): phosphatidylinositol 3-kinase regulatory subunit gamma [K02649]
* Pik3r2 (110299855): phosphatidylinositol 3-kinase regulatory subunit beta isoform X1 [K02649]
* Pik3r1 (110308009): phosphatidylinositol 3-kinase regulatory subunit alpha isoform X1 [K02649]
* Hras (110297313): GTPase HRas isoform X2 [K02833]
* Sos2 (110306968): son of sevenless homolog 2 isoform X1 [K03099]
* Sos1 (110312423): son of sevenless homolog 1 [K03099]
* Cat (110310587): catalase [K03781; EC 1.11.1.6]
* Skp2 (110310405): S-phase kinase-associated protein 2 isoform X1 [K03875]
* S1pr1 (110290910): sphingosine 1-phosphate receptor 1 [K04288]
* S1pr4 (110304027): sphingosine 1-phosphate receptor 4 [K04293]
* Egf (110291005): pro-epidermal growth factor isoform X1 [K04357]
* Egfr (110304228): epidermal growth factor receptor isoform X1 [K04361; EC 2.7.10.1]
* Grb2 (110304772): growth factor receptor-bound protein 2 isoform X1 [K04364]
* Braf (110295945): serine/threonine-protein kinase B-raf isoform X5 [K04365; EC 2.7.11.1]
* Raf1 (110296919): RAF proto-oncogene serine/threonine-protein kinase isoform X1 [K04366; EC 2.7.11.1]
* Map2k1 (110301502): dual specificity mitogen-activated protein kinase kinase 1 [K04368; EC 2.7.12.2]
* Map2k2 (110303196): dual specificity mitogen-activated protein kinase kinase 2 isoform X1 [K04369; EC 2.7.12.2]
* Mapk3 (110297836): mitogen-activated protein kinase 3 [K04371; EC 2.7.11.24]
* Mapk1 (110311382): mitogen-activated protein kinase 1 [K04371; EC 2.7.11.24]
* Tgfbr2 (110301725): TGF-beta receptor type-2 isoform X1 [K04388; EC 2.7.11.30]
* Faslg (110300709): tumor necrosis factor ligand superfamily member 6 isoform X1 [K04389]
* Gadd45a (110296344): growth arrest and DNA damage-inducible protein GADD45 alpha [K04402]
* Gadd45b (110303739): growth arrest and DNA damage-inducible protein GADD45 beta [K04402]
* Gadd45g (110308191): growth arrest and DNA damage-inducible protein GADD45 gamma [K04402]
* Stk4 (110284093): serine/threonine-protein kinase 4 [K04411]
* Mapk10 (110294148): mitogen-activated protein kinase 10 isoform X1 [K04440; EC 2.7.11.24]
* Mapk9 (110304169): mitogen-activated protein kinase 9 isoform X1 [K04440; EC 2.7.11.24]
* Mapk8 (110308920): mitogen-activated protein kinase 8 isoform X1 [K04440; EC 2.7.11.24]
* Mapk12 (110310902): mitogen-activated protein kinase 12 [K04441; EC 2.7.11.24]
* Mapk11 (110310903): mitogen-activated protein kinase 11 isoform X2 [K04441; EC 2.7.11.24]
* Mapk14 (110312437): mitogen-activated protein kinase 14 isoform X1 [K04441; EC 2.7.11.24]
* Mapk13 (110312562): mitogen-activated protein kinase 13 [K04441; EC 2.7.11.24]
* Akt3 (110294471): RAC-gamma serine/threonine-protein kinase isoform X1 [K04456; EC 2.7.11.1]
* Akt2 (110297609): RAC-beta serine/threonine-protein kinase [K04456; EC 2.7.11.1]
* Akt1 (110307022): RAC-alpha serine/threonine-protein kinase isoform X1 [K04456; EC 2.7.11.1]
* Chuk (110285285): inhibitor of nuclear factor kappa-B kinase subunit alpha isoform X1 [K04467; EC 2.7.11.10]
* Nlk (110305742): serine/threonine-protein kinase NLK [K04468; EC 2.7.11.24]
* Ep300 (110310313): LOW QUALITY PROTEIN: histone acetyltransferase p300 [K04498; EC 2.3.1.48]
* Crebbp (110311224): CREB-binding protein isoform X1 [K04498; EC 2.3.1.48]
* Smad4 (110284933): mothers against decapentaplegic homolog 4 isoform X1 [K04501]
* Ccnd1 (110298189): G1/S-specific cyclin-D1 isoform X1 [K04503]
* 110286053: insulin [K04526]
* Ins (110299132): insulin [K04526]
* Insr (110300622): insulin receptor isoform X1 [K04527; EC 2.7.10.1]
* Sod2 (110283904): superoxide dismutase, Fe-Mn family [K04564; EC 1.15.1.1]
* 110308233: superoxide dismutase, Fe-Mn family [K04564; EC 1.15.1.1]
* Grm1 (110303088): metabotropic glutamate receptor 1 isoform X1 [K04603]
* Tgfbr1 (110292408): TGF-beta receptor type-1 isoform X1 [K04674; EC 2.7.11.30]
* Cdkn2b (110292822): cyclin-dependent kinase 4 inhibitor B [K04685]
* Stat3 (110306201): signal transducer and activator of transcription 3 isoform X1 [K04692]
* Tnfsf10 (110291484): tumor necrosis factor ligand superfamily member 10 [K04721]
* Atm (110301441): serine-protein kinase ATM [K04728; EC 2.7.11.1]
* Il7r (110310926): interleukin-7 receptor subunit alpha isoform X1 [K05072]
* Igf1r (110297825): insulin-like growth factor 1 receptor isoform X2 [K05087; EC 2.7.10.1]
* Il6 (110295330): interleukin-6 [K05405]
* Il10 (110304323): interleukin-10 [K05443]
* Igf1 (110304009): insulin-like growth factor I isoform X1 [K05459]
* Ccnb1 (110307934): G2/mitotic-specific cyclin-B1 [K05868]
* Pdpk1 (110312395): 3-phosphoinositide-dependent protein kinase 1 isoform X1 [K06276; EC 2.7.11.1]
* Cdkn2d (110301856): cyclin-dependent kinase inhibitor 2D [K06623]
* Cdkn1b (110296846): cyclin-dependent kinase inhibitor 1B [K06624]
* Cdkn1a (110283679): cyclin-dependent kinase inhibitor 1 [K06625]
* Plk1 (110298205): serine/threonine-protein kinase PLK1 [K06631; EC 2.7.11.21]
* Mdm2 (110303712): E3 ubiquitin-protein ligase Mdm2 [K06643; EC 2.3.2.27]
* Irs2 (110300614): insulin receptor substrate 2 [K07187]
* Slc2a4 (110304808): solute carrier family 2, facilitated glucose transporter member 4 [K07191]
* Prkaa2 (110292593): 5'-AMP-activated protein kinase catalytic subunit alpha-2 isoform X1 [K07198; EC 2.7.11.31]
* Prkaa1 (110310318): 5'-AMP-activated protein kinase catalytic subunit alpha-1 isoform X1 [K07198; EC 2.7.11.31]
* Prkab2 (110290879): 5'-AMP-activated protein kinase subunit beta-2 isoform X1 [K07199]
* Prkab1 (110295068): 5'-AMP-activated protein kinase subunit beta-1 [K07199]
* Prkag2 (110293866): 5'-AMP-activated protein kinase subunit gamma-2 isoform X1 [K07200]
* Prkag3 (110297812): 5'-AMP-activated protein kinase subunit gamma-3 [K07200]
* Prkag1 (110310242): 5'-AMP-activated protein kinase subunit gamma-1 [K07200]
* Foxo1 (110291168): forkhead box protein O1 [K07201]
* Ikbkb (110300158): inhibitor of nuclear factor kappa-B kinase subunit beta [K07209; EC 2.7.11.10]
* Stk11 (110303223): serine/threonine-protein kinase STK11 isoform X1 [K07298; EC 2.7.11.1]
* Kras (110296194): GTPase KRas isoform X1 [K07827]
* Nras (110290873): GTPase NRas [K07828]
* Atg12 (110284612): ubiquitin-like protein ATG12 isoform X1 [K08336]
* Gabarapl1 (110296219): gamma-aminobutyric acid receptor-associated protein-like 1 [K08341]
* Gabarapl2 (110300377): gamma-aminobutyric acid receptor-associated protein-like 2 [K08341]
* Gabarap (110304720): gamma-aminobutyric acid receptor-associated protein [K08341]
* Araf (110287540): serine/threonine-protein kinase A-Raf isoform X1 [K08845; EC 2.7.11.1]
* Plk2 (110307780): serine/threonine-protein kinase PLK2 [K08861; EC 2.7.11.21]
* Plk3 (110292294): serine/threonine-protein kinase PLK3 [K08862; EC 2.7.11.21]
* Plk4 (110290810): serine/threonine-protein kinase PLK4 [K08863; EC 2.7.11.21]
* Csnk1e (110310208): casein kinase I isoform X1 [K08960; EC 2.7.11.1]
* Foxg1 (110307281): forkhead box protein G1 [K09385]
* Foxo3 (110302833): forkhead box protein O3 [K09408]
* Ccng2 (110294597): cyclin G2 [K10146]
* Ccnd2 (110296334): G1/S-specific cyclin-D2 [K10151]
* Fbxo25 (110300116): F-box only protein 25 [K10305]
* Fbxo32 (110310538): F-box only protein 32 [K10305]
* Rag1 (110312570): V(D)J recombination-activating protein 1 [K10628; EC 2.3.2.27]
* Rag2 (110312575): recombination-activating protein 2 [K10988]
* Sirt1 (110303892): NAD-dependent protein deacetylase sirtuin-1 isoform X1 [K11411; EC 2.3.1.286]
* Setd7 (110291535): histone-lysine N-methyltransferase SETD7 [K11431; EC 2.1.1.364]
* Prmt1 (110297761): protein arginine N-methyltransferase 1 isoform X1 [K11434; EC 2.1.1.319]
* Usp7 (110312081): ubiquitin carboxyl-terminal hydrolase 7 isoform X2 [K11838; EC 3.4.19.12]
* Foxo4 (110286655): forkhead box protein O4 [K12358]
* Sgk1 (110302862): serine/threonine-protein kinase Sgk1 isoform X1 [K13302; EC 2.7.11.1]
* Sgk2 (110284250): serine/threonine-protein kinase Sgk2 isoform X1 [K13303; EC 2.7.11.1]
* Sgk3 (110292472): serine/threonine-protein kinase Sgk3 [K13304; EC 2.7.11.1]
* Tgfb1 (110298438): transforming growth factor beta-1 proprotein [K13375]
* Tgfb2 (110292955): transforming growth factor beta-2 proprotein isoform X1 [K13376]
* Tgfb3 (110306834): transforming growth factor beta-3 proprotein [K13377]
* Homer2 (110298430): homer [K15010]
* Homer3 (110299660): homer [K15010]
* Homer1 (110308220): homer [K15010]
* Bnip3 (110299168): BCL2/adenovirus E1B 19 kDa protein-interacting protein 3 [K15464]
* Bcl6 (110311606): B-cell lymphoma 6 protein [K15618]
* Irs1 (110292727): insulin receptor substrate 1 [K16172]
* Rbl2 (110300201): retinoblastoma-like protein 2 [K16332]
* Bcl2l11 (110289380): Bcl-2-like protein 11 [K16341]
* 110293997: insulin receptor substrate 3 [K17445]
* Irs4 (110287491): insulin receptor substrate 4 [K17446]
* Klf2 (110300333): Krueppel-like factor 2 [K17845]
* Foxo6 (110293515): forkhead box protein O6 [K17847]
* Agap2 (110303131): arf-GAP with GTPase, ANK repeat and PH domain-containing protein 2 isoform X2 [K17848]
* Ccnb2 (110301402): G2/mitotic-specific cyclin-B2 [K21770]
* Ccnb3 (110286946): G2/mitotic-specific cyclin-B3 [K21771]
* Smad3 (110301346): mothers against decapentaplegic homolog 3 [K23605]
* Depp1 (110296192): protein DEPP1 [K27679]

The pathway described above: FoxO signaling pathway - Mus caroli (Ryukyu mouse)
KEGG pathway mcal04068
Class: Environmental Information Processing > Signal transduction

The forkhead box O (FOXO) family of transcription factors regulates the expression of genes in cellular physiological events including apoptosis, cell-cycle control, glucose metabolism, oxidative stress resistance, and longevity. A central regulatory mechanism of FOXO proteins is phosphorylation by the serine-threonine kinase Akt/protein kinase B (Akt/PKB), downstream of phosphatidylinositol 3-kinase (PI3K), in response to insulin or several growth factors. Phosphorylation at three conserved residues results in the export of FOXO proteins from the nucleus to the cytoplasm, thereby decreasing expression of FOXO target genes. In contrast, the stress-activated c-Jun N-terminal kinase (JNK) and the energy sensing AMP-activated protein kinase (AMPK), upon oxidative and nutrient stress stimuli phosphorylate and activate FoxOs. Aside from PKB, JNK and AMPK, FOXOs are regulated by multiple players through several post-translational modifications, including phosphorylation, but also acetylation, methylation and ubiquitylation.
